Linoleic acid oxylipin metabolism
Sus scrofa pathway, WikiPathways WP5137
This pathway was inferred from Homo sapiens pathway WP5137.gpml (WP5137_r20260615163815) with a 100.0% conversion rate.
Classified as: lipid metabolic pathway; classic metabolic pathway

Linoleic acid (LA) oxylipin metabolism annotated with some of the enzymes involved.

Interactions (the order is not curated; it follows the arrows of the diagram):
1. Linoleic acid => 9-HpODE (catalysed by ALOX5)
2. Linoleic acid => 13-HpODE (catalysed by ALOX15)
3. Linoleic acid => 12(13)-EpOME (catalysed by cytochrome P450)
4. Linoleic acid => 9(10)-EpOME (catalysed by cytochrome P450)
5. 9-HpODE => 9,10,13-TriHOME
6. 9-HpODE => 9-HODE
7. 9-HpODE => 9,12,13-TriHOME
8. 9-HODE => 9-OxoODE
9. 9-HODE => 9,12,13-TriHOME
10. 13-HpODE => 9,12,13-TriHOME
11. 13-HpODE => 13-HODE
12. 13-HODE => 13-OxoODE
13. 12(13)-EpOME => 12,13-DiHOME (catalysed by EPHX2)
14. 9(10)-EpOME => 9,10-DiHOME (catalysed by EPHX2)

Genes and proteins (3): EPHX2, ALOX5, ALOX15

Metabolites: 9-HpODE, 13-HODE, cytochrome P450, 13-HpODE, Linoleic acid, 9-HODE, 12(13)-EpOME, 12,13-DiHOME, 9(10)-EpOME, 9,10-DiHOME, 9,12,13-TriHOME, 13-OxoODE, 9-OxoODE, 9,10,13-TriHOME

References:
- Gabbs M et al. (2015) Advances in Our Understanding of Oxylipins Derived from Dietary PUFAs. Adv Nutr. PMID 26374175